Organism: Cryobacterium cryoconiti. Proteins placed by automatic annotation (unreviewed entries).

Other members. Genes: pgsA (E3T49_14545, A0A4Y8JTC5), E3T49_02115 (A0A4Y8K2Y7)

Pathway: phospholipid metabolism (lipid metabolism) in Cryobacterium cryoconiti.
